# Folate transport and metabolism - Gymnodinialimonas ceratoperidinii
KEGG pathway gce04981
Organism: Gymnodinialimonas ceratoperidinii (Prokaryotes > Bacteria > Alphaproteobacteria > Gymnodinialimonas)
The steps and any description are KEGG's general ones. This genome's genes are matched to them by orthology.
Class: Organismal Systems > Digestive system

Genes:
- KYE46_05765: 5-formyltetrahydrofolate cyclo-ligase [K01934; EC 6.3.3.2]
- KYE46_07450: serine hydroxymethyltransferase [K00600; EC 2.1.2.1]
- KYE46_09515: serine hydroxymethyltransferase [K00600; EC 2.1.2.1]
- bmt (KYE46_11515): betaine--homocysteine S-methyltransferase [K00548; EC 2.1.1.13]
- KYE46_11780: dihydropteroate synthase [K00548; EC 2.1.1.13]
